ricinoleate biosynthesis

Organism: Zea mays P39
Source: MaizeGDB_E2P2_P39 E2P2 pathway table (computationally predicted pathway/genome database)
The source copy stores no step order; order and directions below are inferred from shared metabolites.

Steps:
1. ricinoleoyl-CoA + a 1-acyl-2-lyso-sn-glycero-3-phosphocholine <=> a 1-acyl-2-ricinoleoyl-sn-glycero-3-phosphocholine + coenzyme A (EC 2.3.1.23; RXN-19425)
   enzyme: 1-acylglycerophosphocholine O-acyltransferase, encoded by Zm00040ab025910, Zm00040ab267330, Zm00040ab275960, Zm00040ab387270, Zm00040ab461180
2. a 1-acyl,2-oleoyl-sn-glycerol + CDP-choline => a 1-acyl-2-oleoyl-sn-glycero-3-phosphocholine + CMP + H+ (EC 2.7.8.2; RXN-19426)
   enzyme: diacylglycerol cholinephosphotransferase, encoded by Zm00040ab127350, Zm00040ab245410, Zm00040ab274140, Zm00040ab294450, Zm00040ab296820, Zm00040ab400790, Zm00040ab410810

Genes (12): Zm00040ab025910, Zm00040ab267330, Zm00040ab275960, Zm00040ab387270, Zm00040ab461180, Zm00040ab127350, Zm00040ab245410, Zm00040ab274140, Zm00040ab294450, Zm00040ab296820, Zm00040ab400790, Zm00040ab410810

Identifier: PWY-7618
Pathway class: Hydroxylated Fatty Acid Biosynthesis; Unsaturated Fatty Acid Biosynthesis
Linked pathways: oleoyl-CoA -> oleate biosynthesis I (plants)
Evidence in the reference record: experimental
References: PMID 7624314

Summary (from the reference record of this pathway):
General Background Plants contain significant amounts of hydroxy fatty acids in their sphingolipids. Ricinoleate occurs throughout the plant kingdom and is common in some species in particular. Castor oil extracted from Ricinus communis contains almost 90% ricinoleate. Ricinoleate is produced in large scale and used to produce sebacate, which is used in the production of some types of nylon and for production of high temperature greases for jet engines. About This Pathway The seeds of Arabidopsis [PMID 11171267] and Ricinus [PMID 16661734] accumulate the hydroxylated fatty acid ricinoleate. The key enzyme in ricinoleate biosynthesis is EC 1.14.18.4, phosphatidylcholine 12-monooxygenase [PMID 9680976]. The enzyme was originally characterized from Ricinus communis (castor bean). It is only expressed in developing seeds [PMID 17672910, 22319559] and s very similar to membrane-bound desaturases [PMID 7624314]. The in vivo substrate for the enzyme is 1-acyl-2-oleoyl-sn-glycero-3-phosphocholine [PMID 8784737]. Although enzymes that liberate free fatty acids from their lipid and CoA derivatives exist in the cell, free fatty acids are considered toxic and therefore are very rare inside the cell (Ed Cahoon 2013, personal communication).
